L-tryptophan biosynthesis in Robbsia andropogonis

Class: Amino-acid biosynthesis. Proteins placed by automatic annotation (unreviewed entries).

Sub-pathway: L-tryptophan from chorismate
Step 1 of 5: anthranilate synthase (EC 4.1.3.27). Genes: trpE (WM40_21195, A0A0F5JVV8)
  chorismate + L-glutamine = anthranilate + pyruvate + L-glutamate + H(+) [RHEA:21732]
Step 2 of 5: anthranilate phosphoribosyltransferase (EC 2.4.2.18). Genes: trpD (WM40_21205, A0A0F5JV80)
  N-(5-phospho-beta-D-ribosyl)anthranilate + diphosphate = 5-phospho-alpha-D-ribose 1-diphosphate + anthranilate [RHEA:11768]
Step 3 of 5: phosphoribosylanthranilate isomerase (EC 5.3.1.24). Genes: trpF (WM40_07840, A0A0F5K1W1)
  N-(5-phospho-beta-D-ribosyl)anthranilate = 1-(2-carboxyphenylamino)-1-deoxy-D-ribulose 5-phosphate [RHEA:21540]
Step 4 of 5: indole-3-glycerol-phosphate synthase (EC 4.1.1.48). Genes: trpC (WM40_21210, A0A0F5JWX9)
  1-(2-carboxyphenylamino)-1-deoxy-D-ribulose 5-phosphate + H(+) = (1S,2R)-1-C-(indol-3-yl)glycerol 3-phosphate + CO2 + H2O [RHEA:23476]
Step 5 of 5: tryptophan synthase (EC 4.2.1.20). Genes: trpB (WM40_07830, A0A0F5K228), trpA (WM40_07820, A0A0F5K271)
  (1S,2R)-1-C-(indol-3-yl)glycerol 3-phosphate + L-serine = D-glyceraldehyde 3-phosphate + L-tryptophan + H2O [RHEA:10532]
